Phytohormone action > gibberellin > biosynthesis > gibberellin 3-oxidase
Medicago truncatula, MapMan bin assignment (PLAZA 5.0)

Identifier: 11.6.1.6
Parent bin: Phytohormone action > gibberellin > biosynthesis

Genes assigned to this bin (2):
- Medtr1g011580
- Medtr2g102570
